A KEGG organism pathway
Organism: Nannochloropsis gaditana (Eukaryotes > Protists > Stramenopiles > Eustigmatophytes)
Genes are placed on KEGG's reference pathway by orthology. The organism may not use every step.

Reactions:
  D-Galactose <=> alpha-D-Galactose (R10619, EC 5.1.3.3). Catalysed by aldose 1-epimerase: GALM (NGA_0216900).
  D-Tagatose 6-phosphate <=> D-Tagatose 1,6-bisphosphate. D-Tagatose 6-phosphate + ATP <=> D-Tagatose 1,6-bisphosphate + ADP (R03236, EC 2.7.1.11). Catalysed by 6-phosphofructokinase 1: PFKFB (NGA_0614620).
  D-Tagatose 6-phosphate <=> D-Tagatose 1,6-bisphosphate. CTP + D-Tagatose 6-phosphate <=> CDP + D-Tagatose 1,6-bisphosphate (R03237, EC 2.7.1.11). Catalysed by 6-phosphofructokinase 1: PFKFB.
  D-Tagatose 6-phosphate <=> D-Tagatose 1,6-bisphosphate. UTP + D-Tagatose 6-phosphate <=> UDP + D-Tagatose 1,6-bisphosphate (R03238, EC 2.7.1.11). Catalysed by 6-phosphofructokinase 1: PFKFB.
  D-Tagatose 6-phosphate <=> D-Tagatose 1,6-bisphosphate. ITP + D-Tagatose 6-phosphate <=> IDP + D-Tagatose 1,6-bisphosphate (R03239, EC 2.7.1.11). Catalysed by 6-phosphofructokinase 1: PFKFB.
  D-Glucose 1-phosphate <=> alpha-D-Glucose 6-phosphate (R00959, EC 5.4.2.2). Catalysed by phosphoglucomutase: PGM (NGA_0494201).

Name of this pathway: Galactose metabolism - Nannochloropsis gaditana
KEGG pathway ngd00052
Class: Metabolism > Carbohydrate metabolism
